# Chromatin organisation > post-translational histone modification > histone lysine methylation > JmjC group histone demethylase activities > histone demethylase (PKDM9)

Organism: Triticum dicoccoides
Source: MapMan bin assignment (PLAZA 5.0)

Genes assigned to this bin (5):
LOC119269991 LOC119287623 LOC119291801 TRIDC5AG017230 TRIDC5BG019490

Identifier: 12.3.3.8.6
Parent bin: Chromatin organisation > post-translational histone modification > histone lysine methylation > JmjC group histone demethylase activities
